Organism: Prevotella pallens ATCC 700821
Category: Metabolite Pathway / Metabolic
Propagated by homology from SMP0000797

## Description
Taurine enters into the cytoplasm through a taurine ATP-binding cassette (ABC) transporters. Once inside, the enzyme taurine dioxygenase encourages the interaction between taurine, oxoglutaric acid and oxygen resulting in the release of succinic acid, sulfite, aminoacetaldehyde, and carbon dioxide.

## Genes in the diagram
susC, HMPREF9144_2367, nhaA, lolD

## Compounds and other labels in the diagram
Adenosine diphosphate; Adenosine triphosphate; Aminoacetaldehyde; Carbon dioxide; Hydrogen Ion; Oxoglutaric acid; Oxygen; Phosphate; Succinic acid; Sulfite; Taurine; Water

Pathway: Taurine Metabolism (SMP0381481)